L-kynurenine degradation in Drechslerella stenobrocha 248

Class: Amino-acid degradation. Proteins placed by automatic annotation (unreviewed entries).

Sub-pathway: L-alanine and anthranilate from L-kynurenine
Step 1 of 1: kynureninase (EC 3.7.1.3). Genes: BNA5 (DRE_07154, W7HVM5)
  L-kynurenine + H2O = anthranilate + L-alanine + H(+) [RHEA:16813]
  3-hydroxy-L-kynurenine + H2O = 3-hydroxyanthranilate + L-alanine + H(+) [RHEA:25143]
